MapMan bin: Cell wall organisation > cellulose > cellulose-hemicellulose network assembly > regulatory protein (COB)
Species: Aquilegia oxysepala
Database: MapMan bin assignment (PLAZA 5.0)
Identifier: 21.1.2.2
Parent bin: Cell wall organisation > cellulose > cellulose-hemicellulose network assembly

Genes assigned to this bin (9):
Aqoxy2G02845 Aqoxy316s004 Aqoxy316s005 Aqoxy3G00511 Aqoxy3G00512 Aqoxy3G01005 Aqoxy3G03645 Aqoxy4G00471 Aqoxy6G00137
